A KEGG organism pathway
Organism: Hoeflea sp. IMCC20628 (Prokaryotes > Bacteria > Alphaproteobacteria > Hoeflea)
The steps and any description are KEGG's general ones. This genome's genes are matched to them by orthology.

[Interactions and regulation (reference wiring, genes placed by orthology)]
- Orthophosphate is linked to the complex of IMCC20628_03656 [pstB] + IMCC20628_03657 [pstA] + IMCC20628_03658 [pstC] + IMCC20628_00206 [pstS]/IMCC20628_03659 [pstS] (relation type not given).
- Tungstate is linked to the complex of IMCC20628_03295 [tupC] + IMCC20628_03296 [tupB] + IMCC20628_03294 [tupA] (relation type not given).
- Orthophosphoric monoester is linked to the complex of IMCC20628_01362 [phnC]/IMCC20628_01471 [phnC] + IMCC20628_01364 [phnE] group (IMCC20628_01364 [phnE], IMCC20628_01365 [phnE], IMCC20628_01469 [phnE], IMCC20628_01470 [phnE]) + IMCC20628_01363 [phnD]/IMCC20628_01472 [phnD]/IMCC20628_04092 [phnD] (relation type not given).
- Lipopolysaccharide is linked to IMCC20628_04727 [wzt] (relation type not given).
- Spermidine/Putrescine is linked to the complex of IMCC20628_00019 [potA] group (IMCC20628_00019 [potA], IMCC20628_00216 [potA], IMCC20628_01113 [potA], IMCC20628_01126 [potA], IMCC20628_02686 [potA], IMCC20628_02919 [potA], IMCC20628_03137 [potA], IMCC20628_04859 [potA]) + IMCC20628_00217 [potB] group (IMCC20628_00217 [potB], IMCC20628_01114 [potB], IMCC20628_01128 [potB], IMCC20628_02689 [potB], IMCC20628_02920 [potB], IMCC20628_03136 [potB], IMCC20628_04860 [potB]) + IMCC20628_00218 [potC] group (IMCC20628_00218 [potC], IMCC20628_01115 [potC], IMCC20628_01127 [potC], IMCC20628_02688 [potC], IMCC20628_02921 [potC], IMCC20628_03135 [potC], IMCC20628_04861 [potC]) + IMCC20628_00215 [potD] group (IMCC20628_00215 [potD], IMCC20628_00894 [potD], IMCC20628_01116 [potD], IMCC20628_01124 [potD], IMCC20628_02687 [potD], IMCC20628_02918 [potD], IMCC20628_03134 [potD], IMCC20628_04858 [potD]) (relation type not given).
- Thiamine is linked to the complex of IMCC20628_04493 [thiQ] + IMCC20628_04494 [thiP] + IMCC20628_04495 [thiB] (relation type not given).
- Fe3+ is linked to the complex of IMCC20628_00667 [afuC] group (IMCC20628_00667 [afuC], IMCC20628_01769 [afuC], IMCC20628_02173 [afuC], IMCC20628_03241 [afuC]) + IMCC20628_00668 [afuB] group (IMCC20628_00668 [afuB], IMCC20628_00813 [afuB], IMCC20628_02172 [afuB], IMCC20628_03242 [afuB]) + IMCC20628_00554 [afuA] group (IMCC20628_00554 [afuA], IMCC20628_00669 [afuA], IMCC20628_00811 [afuA], IMCC20628_02174 [afuA]) (relation type not given).
- Molybdate is linked to the complex of IMCC20628_01346 [modC] + IMCC20628_01345 [modB] + IMCC20628_01344 [modA] (relation type not given).
- L-Amino acid is linked to the complex of IMCC20628_01860 [aapP] + IMCC20628_01859 [aapM] + IMCC20628_01858 [aapQ] + IMCC20628_01857 [aapJ] (relation type not given).
- Lipoprotein is linked to the complex of IMCC20628_01672 [lolD] + IMCC20628_01671 [lolC_E_F] (relation type not given).
- Putrescine is linked to the complex of IMCC20628_03394 [potI] + IMCC20628_03397 [potG] + IMCC20628_03398 [potF] + IMCC20628_03395 [potH] (relation type not given).
- S-Methyl-L-cysteine is linked to the complex of IMCC20628_01416 [yxeO] + IMCC20628_01415 [yxeN] + IMCC20628_01414 [yxeM] (relation type not given).
- Lipopolysaccharide is linked to the complex of IMCC20628_03782 [lptB] + IMCC20628_02453 [lptG] + IMCC20628_02452 [lptF] (relation type not given).
- Heme is linked to the complex of IMCC20628_04334 [ccmA] + IMCC20628_04335 [ccmB] + IMCC20628_04336 [ccmC] (relation type not given).
- Maltose/Maltodextrin is linked to IMCC20628_00251 [malK] group (IMCC20628_00251 [malK], IMCC20628_02992 [malK], IMCC20628_03977 [malK], IMCC20628_00505 [msmX], IMCC20628_00806 [msmX], IMCC20628_00807 [msmX], IMCC20628_02041 [msmX], IMCC20628_03191 [msmX], IMCC20628_03192 [msmX], IMCC20628_04112 [msmX], IMCC20628_04744 [msmX]) (relation type not given).
- Betaine/Choline/L-Proline is linked to the complex of IMCC20628_00241 [proV] group (IMCC20628_00241 [proV], IMCC20628_00598 [proV], IMCC20628_01039 [proV], IMCC20628_02257 [proV], IMCC20628_03143 [proV]) + IMCC20628_00240 [proW] group (IMCC20628_00240 [proW], IMCC20628_00599 [proW], IMCC20628_01040 [proW], IMCC20628_02256 [proW], IMCC20628_03144 [proW]) + IMCC20628_00242 [proX] group (IMCC20628_00242 [proX], IMCC20628_00600 [proX], IMCC20628_01041 [proX], IMCC20628_02255 [proX], IMCC20628_03142 [proX]) (relation type not given).
- Betaine/Choline/L-Proline is linked to the complex of IMCC20628_00991 [opuA] + IMCC20628_00990 [opuBD]/IMCC20628_00992 [opuBD] + IMCC20628_00989 [opuC] (relation type not given).
- Galactose oligosaccharide/Cyclomaltodextrin/Maltodextrin is linked to IMCC20628_00251 [malK] group (relation type not given).
- L-Valine/L-Leucine/L-Isoleucine is linked to the complex of IMCC20628_00124 [livF] group (IMCC20628_00124 [livF], IMCC20628_00139 [livF], IMCC20628_00226 [livF], IMCC20628_01001 [livF], IMCC20628_01407 [livF], IMCC20628_03358 [livF], IMCC20628_03379 [livF], IMCC20628_03514 [livF], IMCC20628_03521 [livF], IMCC20628_04682 [livF], IMCC20628_04687 [livF]) + IMCC20628_00128 [livG] group (IMCC20628_00128 [livG], IMCC20628_00138 [livG], IMCC20628_00227 [livG], IMCC20628_00996 [livG], IMCC20628_01406 [livG], IMCC20628_03357 [livG], IMCC20628_03380 [livG], IMCC20628_03513 [livG], IMCC20628_03522 [livG], IMCC20628_04683 [livG], IMCC20628_04686 [livG]) + IMCC20628_00126 [livM] group (IMCC20628_00126 [livM], IMCC20628_00137 [livM], IMCC20628_00224 [livM], IMCC20628_00999 [livM], IMCC20628_01409 [livM], IMCC20628_03356 [livM], IMCC20628_03381 [livM], IMCC20628_03523 [livM], IMCC20628_04680 [livM], IMCC20628_04690 [livM]) + IMCC20628_00127 [livH] group (IMCC20628_00127 [livH], IMCC20628_00136 [livH], IMCC20628_00225 [livH], IMCC20628_00997 [livH], IMCC20628_01408 [livH], IMCC20628_03355 [livH], IMCC20628_03382 [livH], IMCC20628_03511 [livH], IMCC20628_03524 [livH], IMCC20628_04681 [livH], IMCC20628_04689 [livH]) + IMCC20628_00125 [livK] group (IMCC20628_00125 [livK], IMCC20628_00135 [livK], IMCC20628_00232 [livK], IMCC20628_01000 [livK], IMCC20628_01405 [livK], IMCC20628_01616 [livK], IMCC20628_03360 [livK], IMCC20628_03383 [livK], IMCC20628_03510 [livK], IMCC20628_03520 [livK], IMCC20628_04684 [livK], IMCC20628_04688 [livK]) (relation type not given).
- Melibiose/Raffinose/Isomaltotriose is linked to IMCC20628_00505 [msmX] group (IMCC20628_00505 [msmX], IMCC20628_00806 [msmX], IMCC20628_00807 [msmX], IMCC20628_02041 [msmX], IMCC20628_03191 [msmX], IMCC20628_03192 [msmX], IMCC20628_04112 [msmX], IMCC20628_04744 [msmX]) (relation type not given).
- Mannitol/D-Sorbitol is linked to the complex of IMCC20628_00251 [malK] group + IMCC20628_00252 [smoG] + IMCC20628_00253 [smoF] + IMCC20628_00254 [smoE] (relation type not given).
- Urea is linked to the complex of IMCC20628_01325 [urtE] + IMCC20628_01324 [urtD] + IMCC20628_01323 [urtC] + IMCC20628_01322 [urtB] + IMCC20628_01321 [urtA] (relation type not given).
- Sucrose/Maltose/alpha,alpha-Trehalose is linked to the complex of IMCC20628_03425 [aglE] + IMCC20628_03421 [aglK] group (IMCC20628_03421 [aglK], IMCC20628_00505 [msmX], IMCC20628_00806 [msmX], IMCC20628_00807 [msmX], IMCC20628_02041 [msmX], IMCC20628_03191 [msmX], IMCC20628_03192 [msmX], IMCC20628_04112 [msmX], IMCC20628_04744 [msmX]) + IMCC20628_03423 [aglG] + IMCC20628_03424 [aglF] (relation type not given).
- Dipeptide/Heme/5-Aminolevulinate is linked to the complex of IMCC20628_00052 [dppF]/IMCC20628_01393 [dppF] + IMCC20628_00051 [dppD]/IMCC20628_01392 [dppD] + IMCC20628_00050 [dppC]/IMCC20628_01391 [dppC] + IMCC20628_00049 [dppB]/IMCC20628_01390 [dppB] + IMCC20628_00048 [dppA]/IMCC20628_01389 [dppA] (relation type not given).
- alpha,alpha-Trehalose/Maltose is linked to IMCC20628_00251 [malK]/IMCC20628_02992 [malK]/IMCC20628_03977 [malK] (relation type not given).
- Cellobiose is linked to IMCC20628_00505 [msmX] group (relation type not given).
- alpha-1,5-L-Arabinobiose/alpha-1,5-L-Arabinotriose/alpha-1,5-L-Arabinotetraose is linked to IMCC20628_00505 [msmX] group (relation type not given).
- Chitobiose is linked to IMCC20628_00505 [msmX] group (relation type not given).
- Phospholipid is linked to the complex of IMCC20628_01548 [mlaF] + IMCC20628_01547 [mlaE] + IMCC20628_01549 [mlaD] (relation type not given).
- D-Glucose/D-Mannose is linked to the complex of IMCC20628_00505 [msmX] group + IMCC20628_04113 [gtsC] + IMCC20628_04114 [gtsB] + IMCC20628_04115 [gtsA] (relation type not given).
- Adenosine/Inosine/Uridine is linked to the complex of IMCC20628_00275 [bmpA] group (IMCC20628_00275 [bmpA], IMCC20628_00547 [bmpA], IMCC20628_02058 [bmpA], IMCC20628_04016 [bmpA]) + IMCC20628_00278 [nupC] group (IMCC20628_00278 [nupC], IMCC20628_00550 [nupC], IMCC20628_02059 [nupC], IMCC20628_04102 [nupC]) + IMCC20628_00276 [nupA] group (IMCC20628_00276 [nupA], IMCC20628_00548 [nupA], IMCC20628_02061 [nupA], IMCC20628_04104 [nupA]) + IMCC20628_00277 [nupB] group (IMCC20628_00277 [nupB], IMCC20628_00549 [nupB], IMCC20628_02060 [nupB], IMCC20628_04103 [nupB]) (relation type not given).
- Zinc cation is linked to the complex of IMCC20628_02672 [znuC] + IMCC20628_02671 [znuB] + IMCC20628_02673 [znuA] (relation type not given).
- Fe2+/Manganese is linked to the complex of IMCC20628_03367 [sitB] + IMCC20628_03369 [sitD] + IMCC20628_03368 [sitC] + IMCC20628_03366 [sitA] (relation type not given).
- D-Xylose is linked to the complex of IMCC20628_02984 [xylG] + IMCC20628_02985 [xylH] + IMCC20628_02986 [xylF] (relation type not given).
- AI-2/D-Ribose/D-Xylose is linked to the complex of IMCC20628_00520 [rbsA] group (IMCC20628_00520 [rbsA], IMCC20628_00521 [rbsA], IMCC20628_03149 [rbsA], IMCC20628_03168 [rbsA], IMCC20628_04772 [rbsA]) + IMCC20628_00518 [rbsC] group (IMCC20628_00518 [rbsC], IMCC20628_00519 [rbsC], IMCC20628_03150 [rbsC], IMCC20628_03151 [rbsC], IMCC20628_03166 [rbsC], IMCC20628_04770 [rbsC], IMCC20628_04771 [rbsC]) + IMCC20628_00522 [rbsB] group (IMCC20628_00522 [rbsB], IMCC20628_03153 [rbsB], IMCC20628_03167 [rbsB], IMCC20628_04773 [rbsB]) (relation type not given).
- Biotin is linked to IMCC20628_02750 [bioY] (relation type not given).
- D-Fructose is linked to the complex of IMCC20628_03362 [frcA] + IMCC20628_03363 [frcC] + IMCC20628_03364 [frcB] (relation type not given).
- Erythritol is linked to the complex of IMCC20628_02260 [eryE] + IMCC20628_02259 [eryF] + IMCC20628_02262 [eryG] (relation type not given).
- Biotin is linked to IMCC20628_02750 [bioY] (relation type not given).
- sn-Glycerol 3-phosphate is linked to the complex of IMCC20628_02872 [ugpC] + IMCC20628_02873 [ugpE] + IMCC20628_02874 [ugpA] + IMCC20628_02875 [ugpB] (relation type not given).
- Glycerol is linked to the complex of IMCC20628_03815 [glpS] + IMCC20628_03818 [glpQ] + IMCC20628_03817 [glpP] + IMCC20628_03820 [glpV] + IMCC20628_03816 [glpT] (relation type not given).

[Genes]
- IMCC20628_03294: ABC-type tungstate transport system, permease component [K05772]
- IMCC20628_03296: ABC-type tungstate transport system, periplasmic component [K05773]
- IMCC20628_03295: ABC-type phosphate transport system, ATPase component [K06857; EC 7.3.2.6]
- IMCC20628_01344: molybdenum ABC transporter, periplasmic molybdate-binding protein [K02020]
- IMCC20628_01345: molybdate ABC transporter, permease protein [K02018]
- IMCC20628_01346: molybdenum ABC transporter, ATP-binding protein [K02017; EC 7.3.2.5]
- IMCC20628_00554: ABC-type Fe3+ transport system, periplasmic component [K02012]
- IMCC20628_00669: ABC-type Fe3+ transport system, periplasmic component [K02012]
- IMCC20628_00811: ABC-type Fe3+ transport system, periplasmic component [K02012]
- IMCC20628_02174: putative 2-aminoethylphosphonate ABC transporter, periplasmic 2-aminoethylphosphonate-binding protein [K02012]
- IMCC20628_00668: ABC-type Fe3+ transport system, permease component [K02011]
- IMCC20628_00813: ABC-type Fe3+ transport system, permease component [K02011]
- IMCC20628_02172: putative 2-aminoethylphosphonate ABC transporter, permease protein [K02011]
- IMCC20628_03242: ABC-type Fe3+ transport system, permease component [K02011]
- IMCC20628_00667: ABC-type spermidine/putrescine transport system, ATPase component [K02010; EC 7.2.2.7]
- IMCC20628_01769: ABC-type spermidine/putrescine transport system, ATPase component [K02010; EC 7.2.2.7]
- IMCC20628_02173: putative 2-aminoethylphosphonate ABC transporter, ATP-binding protein [K02010; EC 7.2.2.7]
- IMCC20628_03241: ABC-type spermidine/putrescine transport system, ATPase component [K02010; EC 7.2.2.7]
- IMCC20628_04495: thiamine ABC transporter, periplasmic binding protein [K02064]
- IMCC20628_04494: ABC-type Fe3+ transport system, permease component [K02063]
- IMCC20628_04493: ABC-type thiamine transport system, ATPase component [K02062; EC 7.6.2.15]
- IMCC20628_00215: spermidine/putrescine-binding periplasmic protein [K11069]
- IMCC20628_00894: spermidine/putrescine-binding periplasmic protein [K11069]
- IMCC20628_01116: spermidine/putrescine-binding periplasmic protein [K11069]
- IMCC20628_01124: spermidine/putrescine-binding periplasmic protein [K11069]
- IMCC20628_02687: spermidine/putrescine-binding periplasmic protein [K11069]
- IMCC20628_02918: spermidine/putrescine-binding periplasmic protein [K11069]
- IMCC20628_03134: spermidine/putrescine-binding periplasmic protein [K11069]
- IMCC20628_04858: spermidine/putrescine-binding periplasmic protein [K11069]
- IMCC20628_00218: ABC-type spermidine/putrescine transport system, permease component II [K11070]
- IMCC20628_01115: ABC-type spermidine/putrescine transport system, permease component II [K11070]
- IMCC20628_01127: ABC-type spermidine/putrescine transport system, permease component II [K11070]
- IMCC20628_02688: ABC-type spermidine/putrescine transport system, permease component II [K11070]
- IMCC20628_02921: ABC-type spermidine/putrescine transport system, permease component II [K11070]
- IMCC20628_03135: ABC-type spermidine/putrescine transport system, permease component II [K11070]
- IMCC20628_04861: ABC-type spermidine/putrescine transport system, permease component II [K11070]
- IMCC20628_00217: ABC-type spermidine/putrescine transport system, permease component I [K11071]
- IMCC20628_01114: ABC-type spermidine/putrescine transport system, permease component I [K11071]
- IMCC20628_01128: ABC-type spermidine/putrescine transport system, permease component I [K11071]
- IMCC20628_02689: ABC-type spermidine/putrescine transport system, permease component I [K11071]
- IMCC20628_02920: ABC-type spermidine/putrescine transport system, permease component I [K11071]
- IMCC20628_03136: ABC-type spermidine/putrescine transport system, permease component I [K11071]
- IMCC20628_04860: ABC-type spermidine/putrescine transport system, permease component I [K11071]
- IMCC20628_00019: ABC-type spermidine/putrescine transport system, ATPase component [K11072; EC 7.6.2.11]
- IMCC20628_00216: ABC-type spermidine/putrescine transport system, ATPase component [K11072; EC 7.6.2.11]
- IMCC20628_01113: spermidine/putrescine ABC transporter ATP-binding subunit [K11072; EC 7.6.2.11]
- IMCC20628_01126: ABC-type spermidine/putrescine transport system, ATPase component [K11072; EC 7.6.2.11]
- IMCC20628_02686: ABC-type spermidine/putrescine transport system, ATPase component [K11072; EC 7.6.2.11]
- IMCC20628_02919: ABC-type spermidine/putrescine transport system, ATPase component [K11072; EC 7.6.2.11]
- IMCC20628_03137: spermidine/putrescine ABC transporter ATP-binding subunit [K11072; EC 7.6.2.11]
- IMCC20628_04859: ABC-type spermidine/putrescine transport system, ATPase component [K11072; EC 7.6.2.11]
- IMCC20628_03398: spermidine/putrescine-binding periplasmic protein [K11073]
- IMCC20628_03394: ABC-type spermidine/putrescine transport system, permease component II [K11074]
- IMCC20628_03395: ABC-type spermidine/putrescine transport system, permease component I [K11075]
- IMCC20628_03397: spermidine/putrescine ABC transporter ATP-binding subunit [K11076; EC 7.6.2.16]
- IMCC20628_00242: ABC-type proline/glycine betaine transport system, periplasmic component [K02002]
- IMCC20628_00600: choline ABC transporter, periplasmic binding protein [K02002]
- IMCC20628_01041: ABC-type proline/glycine betaine transport system, periplasmic component [K02002]
- IMCC20628_02255: ABC-type proline/glycine betaine transport system, periplasmic component [K02002]
- IMCC20628_03142: ABC-type proline/glycine betaine transport system, periplasmic component [K02002]
- IMCC20628_00240: ABC-type proline/glycine betaine transport system, permease component [K02001]
- IMCC20628_00599: choline ABC transporter, permease protein [K02001]
- IMCC20628_01040: ABC-type proline/glycine betaine transport system, permease component [K02001]
- IMCC20628_02256: ABC-type proline/glycine betaine transport system, permease component [K02001]
- IMCC20628_03144: ABC-type proline/glycine betaine transport system, permease component [K02001]
- IMCC20628_00241: glycine betaine/L-proline transport ATP binding subunit [K02000; EC 7.6.2.9]
- IMCC20628_00598: choline ABC transporter, ATP-binding protein [K02000; EC 7.6.2.9]
- IMCC20628_01039: glycine betaine/L-proline transport ATP binding subunit [K02000; EC 7.6.2.9]
- IMCC20628_02257: glycine betaine/L-proline transport ATP binding subunit [K02000; EC 7.6.2.9]
- IMCC20628_03143: ABC-type proline/glycine betaine transport system, ATPase component [K02000; EC 7.6.2.9]
- IMCC20628_00989: periplasmic glycine betaine/choline-binding (lipo)protein of an ABC-type transport system (osmoprotectant binding protein) [K05845]
- IMCC20628_00990: ABC-type proline/glycine betaine transport system, permease component [K05846]
- IMCC20628_00992: ABC-type proline/glycine betaine transport system, permease component [K05846]
- IMCC20628_00991: ABC-type proline/glycine betaine transport system, ATPase component [K05847; EC 7.6.2.9]
- IMCC20628_00251: ATPase component of ABC-type sugar transporter [K10111; EC 7.5.2.-]
- IMCC20628_02992: ATPase component of ABC-type sugar transporter [K10111; EC 7.5.2.-]
- IMCC20628_03977: ATPase component of ABC-type sugar transporter [K10111; EC 7.5.2.-]
- IMCC20628_00505: carbohydrate ABC transporter ATP-binding protein, CUT1 family [K10112; EC 7.5.2.-]
- IMCC20628_00806: carbohydrate ABC transporter ATP-binding protein, CUT1 family [K10112; EC 7.5.2.-]
- IMCC20628_00807: ATPase component of ABC-type sugar transporter [K10112; EC 7.5.2.-]
- IMCC20628_02041: ATPase component of ABC-type sugar transporter [K10112; EC 7.5.2.-]
- IMCC20628_03191: ATPase component of ABC-type sugar transporter [K10112; EC 7.5.2.-]
- IMCC20628_03192: ATPase component of ABC-type sugar transporter [K10112; EC 7.5.2.-]
- IMCC20628_04112: ATPase component of ABC-type sugar transporter [K10112; EC 7.5.2.-]
- IMCC20628_04744: ATPase component of ABC-type sugar transporter [K10112; EC 7.5.2.-]
- IMCC20628_00254: ABC-type sugar transport system, periplasmic component [K10227]
- IMCC20628_00253: sorbitol ABC transporter membrane protein/mannitol ABC transporter membrane protein [K10228]
- IMCC20628_00252: ABC-type sugar transport system, permease component [K10229]
- IMCC20628_03425: maltose-binding protein/trehalose-binding protein/sucrose-binding protein [K10232]
- IMCC20628_03424: carbohydrate ABC transporter membrane protein 1, CUT1 family [K10233]
- IMCC20628_03423: maltose ABC transporter membrane protein/trehalose ABC transporter membrane protein/sucrose ABC transporter membrane protein [K10234]
- IMCC20628_03421: ATPase component of ABC-type sugar transporter [K10235]
- IMCC20628_01549: ABC-type transport system involved in resistance to organic solvents, periplasmic component [K02067]
- IMCC20628_01547: ABC-type transport system involved in resistance to organic solvents, permease component [K02066]
- IMCC20628_01548: ABC-type transport system involved in resistance to organic solvents, ATPase component [K02065]
- IMCC20628_00275: putative ABC-type transport system, periplasmic component/surface lipoprotein [K07335]
- IMCC20628_00547: nucleoside-binding protein [K07335]
- IMCC20628_02058: putative ABC-type transport system, periplasmic component/surface lipoprotein [K07335]
- IMCC20628_04016: putative ABC-type transport system, periplasmic component/surface lipoprotein [K07335]
- IMCC20628_00277: ABC-type uncharacterized transport system, permease component [K23535]
- IMCC20628_00549: ABC-type uncharacterized transport system, permease component [K23535]
- IMCC20628_02060: ABC-type uncharacterized transport system, permease component [K23535]
- IMCC20628_04103: ABC-type uncharacterized transport system, permease component [K23535]
- IMCC20628_00278: putative ABC-type transport system, permease component [K23536]
- IMCC20628_00550: nucleoside ABC transporter membrane protein [K23536]
- IMCC20628_02059: putative ABC-type transport system, permease component [K23536]
- IMCC20628_04102: putative ABC-type transport system, permease component [K23536]
- IMCC20628_00276: ATPase component of uncharacterized ABC-type transporter [K23537]
- IMCC20628_00548: nucleoside ABC transporter ATP-binding protein [K23537]
- IMCC20628_02061: ATPase component of uncharacterized ABC-type transporter [K23537]
- IMCC20628_04104: nucleoside ABC transporter ATP-binding protein [K23537]
- IMCC20628_04115: carbohydrate ABC transporter substrate-binding protein, CUT1 family [K17315]
- IMCC20628_04114: carbohydrate ABC transporter membrane protein 1, CUT1 family [K17316]
- IMCC20628_04113: carbohydrate ABC transporter membrane protein 2, CUT1 family [K17317]
- IMCC20628_00522: ABC-type sugar transport system, periplasmic component [K10439]
- IMCC20628_03153: monosaccharide ABC transporter substrate-binding protein, CUT2 family [K10439]
- IMCC20628_03167: monosaccharide ABC transporter substrate-binding protein, CUT2 family [K10439]
- IMCC20628_04773: ABC-type sugar transport system, periplasmic component [K10439]
- IMCC20628_00518: permease component of ribose/xylose/arabinose/galactoside ABC-type transporters [K10440]
- IMCC20628_00519: permease component of ribose/xylose/arabinose/galactoside ABC-type transporters [K10440]
- IMCC20628_03150: monosaccharide ABC transporter membrane protein, CUT2 family [K10440]
- IMCC20628_03151: monosaccharide ABC transporter membrane protein, CUT2 family [K10440]
- IMCC20628_03166: monosaccharide ABC transporter membrane protein, CUT2 family [K10440]
- IMCC20628_04770: permease component of ribose/xylose/arabinose/galactoside ABC-type transporters [K10440]
- IMCC20628_04771: permease component of ribose/xylose/arabinose/galactoside ABC-type transporters [K10440]
- IMCC20628_00520: ABC transporter [K10441; EC 7.5.2.7]
- IMCC20628_00521: ABC transporter [K10441; EC 7.5.2.7]
- IMCC20628_03149: monosaccharide ABC transporter ATP-binding protein, CUT2 family [K10441; EC 7.5.2.7]
- IMCC20628_03168: monosaccharide ABC transporter ATP-binding protein, CUT2 family [K10441; EC 7.5.2.7]
- IMCC20628_04772: ABC-type sugar transport system, ATPase component [K10441; EC 7.5.2.7]
- IMCC20628_02986: ABC-type xylose transport system, periplasmic component [K10543]
- IMCC20628_02985: ABC-type xylose transport system, permease component [K10544]
- IMCC20628_02984: ABC transporter [K10545; EC 7.5.2.10]
- IMCC20628_03364: ribose-binding protein;fructose-binding protein;mannose-binding protein [K10552]
- IMCC20628_03363: permease component of ribose/xylose/arabinose/galactoside ABC-type transporters [K10553]
- IMCC20628_03362: mannose ABC transporter ATP-binding protein/fructose ABC transporter ATP-binding protein/ribose ABC transporter ATP-binding protein [K10554]
- IMCC20628_02262: ABC-type sugar transport system, periplasmic component [K17202]
- IMCC20628_02259: erythritol ABC transporter membrane protein [K17203]
- IMCC20628_02260: ABC-type sugar transport system, ATPase component [K17204]
- IMCC20628_03820: ABC-type sugar transport system, periplasmic component [K17321]
- IMCC20628_03817: permease component of ABC-type sugar transporter [K17322]
- IMCC20628_03818: ABC-type sugar transport system, permease component [K17323]
- IMCC20628_03815: ATPase component of ABC-type sugar transporter [K17324]
- IMCC20628_03816: ATPase component of ABC-type sugar transporter [K17325]
- IMCC20628_02875: carbohydrate ABC transporter substrate-binding protein, CUT1 family [K05813]
- IMCC20628_02874: carbohydrate ABC transporter membrane protein 1, CUT1 family [K05814]
- IMCC20628_02873: carbohydrate ABC transporter membrane protein 2, CUT1 family [K05815]
- IMCC20628_02872: carbohydrate ABC transporter ATP-binding protein, CUT1 family [K05816; EC 7.6.2.10]
- IMCC20628_00206: phosphate ABC transporter substrate-binding protein, PhoT family [K02040]
- IMCC20628_03659: phosphate ABC transporter substrate-binding protein, PhoT family [K02040]
- IMCC20628_03658: phosphate ABC transporter membrane protein 1, PhoT family [K02037]
- IMCC20628_03657: phosphate ABC transporter membrane protein 2, PhoT family [K02038]
- IMCC20628_03656: phosphate ABC transporter, ATP-binding protein [K02036; EC 7.3.2.1]
- IMCC20628_01363: phosphonate ABC transporter, periplasmic phosphonate binding protein [K02044]
- IMCC20628_01472: phosphate/phosphite/phosphonate ABC transporter, periplasmic binding protein [K02044]
- IMCC20628_04092: ABC-type phosphate/phosphonate transport system, periplasmic component [K02044]
- IMCC20628_01364: phosphonate ABC transporter, permease protein PhnE [K02042]
- IMCC20628_01365: phosphonate ABC transporter, permease protein PhnE [K02042]
- IMCC20628_01469: phosphonate ABC transporter, permease protein PhnE [K02042]
- IMCC20628_01470: phosphonate ABC transporter, permease protein PhnE [K02042]
- IMCC20628_01362: phosphonate ABC transporter, ATP-binding protein [K02041; EC 7.3.2.2]
- IMCC20628_01471: phosphonate ABC transporter, ATP-binding protein [K02041; EC 7.3.2.2]
- IMCC20628_01857: periplasmic component of amino acid ABC-type transporter/signal transduction system [K09969]
- IMCC20628_01858: amine acid ABC transporter, permease protein, 3-TM region, His/Glu/Gln/Arg/opine family [K09970]
- IMCC20628_01859: amine acid ABC transporter, permease protein, 3-TM region, His/Glu/Gln/Arg/opine family [K09971]
- IMCC20628_01860: ABC-type polar amino acid transport system, ATPase component [K09972; EC 7.4.2.1]
- IMCC20628_01414: periplasmic component of amino acid ABC-type transporter/signal transduction system [K16961]
- IMCC20628_01415: amino acid ABC transporter membrane protein, PAAT family [K16962]
- IMCC20628_01416: amino acid ABC transporter ATP-binding protein, PAAT family [K16963]
- IMCC20628_00125: amino acid/amide ABC transporter substrate-binding protein, HAAT family [K01999]
- IMCC20628_00135: ABC-type branched-chain amino acid transport system, periplasmic component [K01999]
- IMCC20628_00232: ABC-type branched-chain amino acid transport system, periplasmic component [K01999]
- IMCC20628_01000: amino acid/amide ABC transporter substrate-binding protein, HAAT family [K01999]
- IMCC20628_01405: amino acid/amide ABC transporter substrate-binding protein, HAAT family [K01999]
- IMCC20628_01616: ABC-type branched-chain amino acid transport system, periplasmic component [K01999]
- IMCC20628_03360: amino acid/amide ABC transporter substrate-binding protein, HAAT family [K01999]
- IMCC20628_03383: amino acid/amide ABC transporter substrate-binding protein, HAAT family [K01999]
- IMCC20628_03510: amino acid/amide ABC transporter substrate-binding protein, HAAT family [K01999]
- IMCC20628_03520: ABC-type branched-chain amino acid transport system, periplasmic component [K01999]
- IMCC20628_04684: amino acid/amide ABC transporter substrate-binding protein, HAAT family [K01999]
- IMCC20628_04688: amino acid/amide ABC transporter substrate-binding protein, HAAT family [K01999]
- IMCC20628_00127: amino acid/amide ABC transporter membrane protein 1, HAAT family [K01997]
- IMCC20628_00136: amino acid/amide ABC transporter membrane protein 1, HAAT family [K01997]
- IMCC20628_00225: branched-chain amino acid ABC-type transport system, permease component [K01997]
- IMCC20628_00997: amino acid/amide ABC transporter membrane protein 1, HAAT family [K01997]
- IMCC20628_01408: branched-chain amino acid ABC-type transport system, permease component [K01997]
- IMCC20628_03355: amino acid/amide ABC transporter membrane protein 1, HAAT family [K01997]
- IMCC20628_03382: branched-chain amino acid ABC-type transport system, permease component [K01997]
- IMCC20628_03511: amino acid/amide ABC transporter membrane protein 1, HAAT family [K01997]
- IMCC20628_03524: branched-chain amino acid ABC-type transport system, permease component [K01997]
- IMCC20628_04681: amino acid/amide ABC transporter membrane protein 1, HAAT family [K01997]
- IMCC20628_04689: branched-chain amino acid ABC-type transport system, permease component [K01997]
- IMCC20628_00126: amino acid/amide ABC transporter membrane protein 2, HAAT family [K01998]
- IMCC20628_00137: amino acid/amide ABC transporter membrane protein 2, HAAT family [K01998]
- IMCC20628_00224: ABC-type branched-chain amino acid transport system, permease component [K01998]
- IMCC20628_00999: amino acid/amide ABC transporter membrane protein 2, HAAT family [K01998]
- IMCC20628_01409: ABC-type branched-chain amino acid transport system, permease component [K01998]
- IMCC20628_03356: amino acid/amide ABC transporter membrane protein 2, HAAT family [K01998]
- IMCC20628_03381: amino acid/amide ABC transporter membrane protein 2, HAAT family [K01998]
- IMCC20628_03523: ABC-type branched-chain amino acid transport system, permease component [K01998]
- IMCC20628_04680: amino acid/amide ABC transporter membrane protein 2, HAAT family [K01998]
- IMCC20628_04690: ABC-type branched-chain amino acid transport system, permease component [K01998]
- IMCC20628_00128: amino acid/amide ABC transporter ATP-binding protein 1, HAAT family [K01995]
- IMCC20628_00138: amino acid/amide ABC transporter ATP-binding protein 1, HAAT family [K01995]
- IMCC20628_00227: ABC-type branched-chain amino acid transport systems, ATPase component [K01995]
- IMCC20628_00996: amino acid/amide ABC transporter ATP-binding protein 1, HAAT family [K01995]
- IMCC20628_01406: ABC-type branched-chain amino acid transport systems, ATPase component [K01995]
- IMCC20628_03357: ABC-type branched-chain amino acid transport systems, ATPase component [K01995]
- IMCC20628_03380: ABC-type branched-chain amino acid transport systems, ATPase component [K01995]
- IMCC20628_03513: amino acid/amide ABC transporter ATP-binding protein 1, HAAT family [K01995]
- IMCC20628_03522: ABC-type branched-chain amino acid transport systems, ATPase component [K01995]
- IMCC20628_04683: amino acid/amide ABC transporter ATP-binding protein 1, HAAT family [K01995]
- IMCC20628_04686: amino acid/amide ABC transporter ATP-binding protein 1, HAAT family [K01995]
- IMCC20628_00124: ABC-type branched-chain amino acid transport systems, ATPase component [K01996]
- IMCC20628_00139: amino acid/amide ABC transporter ATP-binding protein 2, HAAT family [K01996]
- IMCC20628_00226: ABC-type branched-chain amino acid transport systems, ATPase component [K01996]
- IMCC20628_01001: amino acid/amide ABC transporter ATP-binding protein 2, HAAT family [K01996]
- IMCC20628_01407: amino acid/amide ABC transporter ATP-binding protein 2, HAAT family [K01996]
- IMCC20628_03358: ABC-type branched-chain amino acid transport systems, ATPase component [K01996]
- IMCC20628_03379: ABC-type branched-chain amino acid transport systems, ATPase component [K01996]
- IMCC20628_03514: amino acid/amide ABC transporter ATP-binding protein 2, HAAT family [K01996]
- IMCC20628_03521: amino acid/amide ABC transporter ATP-binding protein 2, HAAT family [K01996]
- IMCC20628_04682: amino acid/amide ABC transporter ATP-binding protein 2, HAAT family [K01996]
- IMCC20628_04687: amino acid/amide ABC transporter ATP-binding protein 2, HAAT family [K01996]
- IMCC20628_01321: amino acid/amide ABC transporter substrate-binding protein, HAAT family [K11959]
- IMCC20628_01322: amino acid/amide ABC transporter membrane protein 1, HAAT family [K11960]
- IMCC20628_01323: amino acid/amide ABC transporter membrane protein 2, HAAT family [K11961]
- IMCC20628_01324: urea ABC transporter, ATP-binding protein UrtD [K11962]
- IMCC20628_01325: amino acid/amide ABC transporter ATP-binding protein 2, HAAT family [K11963]
- IMCC20628_00048: ABC-type dipeptide transport system, periplasmic component [K12368]
- IMCC20628_01389: ABC-type dipeptide transport system, periplasmic component [K12368]
- IMCC20628_00049: ABC-type dipeptide/oligopeptide/nickel transport system, permease component [K12369]
- IMCC20628_01390: ABC-type dipeptide/oligopeptide/nickel transport system, permease component [K12369]
- IMCC20628_00050: ABC-type dipeptide/oligopeptide/nickel transport system, permease component [K12370]
- IMCC20628_01391: ABC-type dipeptide/oligopeptide/nickel transport system, permease component [K12370]
- IMCC20628_00051: oligopeptide/dipeptide ABC transporter, ATP-binding protein [K12371]
- IMCC20628_01392: ABC-type dipeptide/oligopeptide/nickel transport system, ATPase component [K12371]
- IMCC20628_00052: oligopeptide/dipeptide ABC transporter, ATP-binding protein [K12372]
- IMCC20628_01393: ABC transporter/Oligopeptide/dipeptide transporter, C-terminal region [K12372]
- IMCC20628_04070: ABC-type oligopeptide transport system, periplasmic component [K13893]
- IMCC20628_04071: ABC-type uncharacterized transport system, permease component [K13894]
- IMCC20628_04072: ABC-type uncharacterized transport system, permease component [K13895]
- IMCC20628_04073: ABC-type uncharacterized transport system, duplicated ATPase component [K13896]
- IMCC20628_02673: ABC-type Zn2+ transport system, periplasmic component/surface adhesin [K09815]
- IMCC20628_02671: ABC-type Mn2+/Zn2+ transport system, permease component [K09816]
- IMCC20628_02672: ATPase component of Mn/Zn ABC-type transporter [K09817; EC 7.2.2.20]
- IMCC20628_03366: ABC-type metal ion transport system, periplasmic component/surface adhesin [K11604]
- IMCC20628_03368: ABC-type Mn2+/Zn2+ transport system, permease component [K11605]
- IMCC20628_03369: ABC-type Mn2+/Zn2+ transport system, permease component [K11606]
- IMCC20628_03367: ATPase component of Mn/Zn ABC-type transporter [K11607]
- IMCC20628_02750: hypothetical protein [K03523]
- IMCC20628_04727: ABC-type polysaccharide/polyol phosphate transport system, ATPase component [K09691; EC 7.5.2.14]
- IMCC20628_01671: lipoprotein releasing system, transmembrane protein, LolC/E family [K09808]
- IMCC20628_01672: ABC-type antimicrobial peptide transport system, ATPase component [K09810; EC 7.6.2.-]
- IMCC20628_04337: heme exporter protein CcmD [K02196]
- IMCC20628_04336: heme exporter protein CcmC [K02195]
- IMCC20628_04335: heme exporter protein CcmB [K02194]
- IMCC20628_04334: heme ABC exporter, ATP-binding protein CcmA [K02193; EC 7.6.2.5]
- IMCC20628_02452: putative permease [K07091]
- IMCC20628_02453: putative permease [K11720]
- IMCC20628_03782: ABC-type (unclassified) transport system, ATPase component [K06861; EC 7.5.2.5]
- IMCC20628_03265: ABC-type transport system involved in multi-copper enzyme maturation, permease component [K19341]
- IMCC20628_03266: ABC-type multidrug transport system, ATPase component [K19340]
- IMCC20628_04563: cell division protein [K09811]
- IMCC20628_04564: cell division ATP-binding protein FtsE [K09812]
- IMCC20628_03937: ABC-type multidrug transport system, ATPase and permease component [K11085; EC 7.5.2.6]
- IMCC20628_01198: fused permease/ATPase component of ABC transporter involved in Fe-S cluster assembly [K24821]
- IMCC20628_00675: ABC-type multidrug transport system, ATPase and permease component [K18893]
- IMCC20628_00676: ABC-type multidrug transport system, ATPase and permease component [K18893]
- IMCC20628_01438: ABC-type multidrug transport system, ATPase and permease component [K18893]
- IMCC20628_04040: type I secretion system ABC transporter, PrtD family [K12536]
- IMCC20628_03506: cysteine export CydDC family ABC transporter permease subunit/ATP-binding protein CydC [K16012]
- IMCC20628_03505: cysteine export CydDC family ABC transporter permease subunit/ATP-binding protein CydD [K16013]

This pathway is ABC transporters - Hoeflea sp. IMCC20628.
KEGG pathway hoe02010
Class: Environmental Information Processing > Membrane transport
